Anther and pollen development

Organism: Brassica oleracea
Source: Plant Reactome R-BOL-8986768; GO: anther development (GO:0048653)

Inferred computationally, by protein orthology, from the curated rice pathway; names of forms and residue numbers follow that pathway's proteins.

Part of: Reproductive structure development

Steps (the source gives no order):

Step 1: Localization of CP1
Outputs: Homologues of CP1
Compartment: extracellular region
Where:
  Homologues of CP1 = any of LOC106299075, LOC106327795, LOC106342141, LOC106312140, LOC106300177

Step 2: Localization of DEX1
Outputs: LOC106323047
Compartment: endoplasmic reticulum membrane

Genes (6): LOC106299075, LOC106300177, LOC106312140, LOC106323047, LOC106327795, LOC106342141